Murein Biosynthesis in Aquitalea pelogenes CCM 7557
Subsystem of EMBL GEMs Aquitalea pelogenes CCM 7557, a genome-scale metabolic model of Aquitalea pelogenes CCM 7557. It holds 11 reactions and 6 genes.
The model file names no subsystems; reactions are grouped by the subsystem or pathway that their identifiers have in BiGG, VMH, KEGG or MetaCyc, so a group may be only a fragment of its pathway.

1. Murein D,D-carboxypeptidase (murein5p3p) (periplasm), EC 3.4.16.4
   H2O + Two linked disacharide pentapeptide and tripeptide murein units (uncrosslinked, middle of chain) -> D-Alanine + Two linked disacharide tetrapeptide and tripeptide murein units (uncrosslinked, middle of chain)  (periplasm)
   Genes: WP_045844837.1 or WP_062789532.1

2. Murein polymerizing transglycosylase
   2 Undecaprenyl-diphospho-N-acetylmuramoyl-(N-acetylglucosamine)-L-ala-D-glu-meso-2,6-diaminopimeloyl-D-ala-D-ala [cytosol] -> 2 H+ [cytosol] + 2 Undecaprenyl diphosphate [cytosol] + Two linked disacharide pentapeptide murein units (uncrosslinked, middle of chain) [periplasm]
   Genes: WP_045847777.1 or WP_062787444.1

3. Murein crosslinking transpeptidase 1A:(A2pm->D-ala) (periplasm)
   Two linked disacharide pentapeptide murein units (uncrosslinked, middle of chain) -> D-Alanine + Two disacharide linked murein units, pentapeptide crosslinked tetrapeptide (A2pm->D-ala) (middle of chain)  (periplasm)
   Genes: WP_045846494.1 or WP_082696012.1

4. Murein D,D-carboxypeptidase (murein5px4p) (periplasm), EC 3.4.16.4
   H2O + Two disacharide linked murein units, pentapeptide crosslinked tetrapeptide (A2pm->D-ala) (middle of chain) -> D-Alanine + Two disacharide linked murein units, tetrapeptide corsslinked tetrapeptide (A2pm->D-ala) (middle of chain)  (periplasm)
   Genes: WP_045844837.1 or WP_062789532.1

5. Murein crosslinking transpeptidase 1B:(A2pm->A2pm) (periplasm)
   Two linked disacharide pentapeptide murein units (uncrosslinked, middle of chain) -> D-Alanyl-D-alanine + Two disacharide linked murein units, pentapeptide corsslinked tripeptide (A2pm->A2pm) (middle of chain)  (periplasm)

6. Murein L,D-carboxypeptidase (murein5px3p) (periplasm), EC 3.4.17.13
   H2O + Two disacharide linked murein units, pentapeptide corsslinked tripeptide (A2pm->A2pm) (middle of chain) -> D-Alanyl-D-alanine + Two disacharide linked murein units, tripeptide crosslinked tripeptide (A2pm->A2pm) (middle of chain)  (periplasm)

7. Murein D,D-carboxypeptidase (murein5p5p) (periplasm), EC 3.4.16.4
   H2O + Two linked disacharide pentapeptide murein units (uncrosslinked, middle of chain) -> D-Alanine + Two linked disacharide pentapeptide and tetrapeptide murein units (uncrosslinked, middle of chain)  (periplasm)
   Genes: WP_045844837.1 or WP_062789532.1

8. Murein D,D-carboxypeptidase (murein5p4p) (periplasm), EC 3.4.16.4
   H2O + Two linked disacharide pentapeptide and tetrapeptide murein units (uncrosslinked, middle of chain) -> D-Alanine + Two linked disacharide tetrapeptide murein units (uncrosslinked, middle of chain)  (periplasm)
   Genes: WP_045844837.1 or WP_062789532.1

9. Murein polymerizing transglycosylase 2 (three linked units)
   Undecaprenyl-diphospho-N-acetylmuramoyl-(N-acetylglucosamine)-L-ala-D-glu-meso-2,6-diaminopimeloyl-D-ala-D-ala [cytosol] + Two linked disacharide pentapeptide murein units (uncrosslinked, middle of chain) [periplasm] -> H+ [cytosol] + Undecaprenyl diphosphate [cytosol] + Three linked disacharide pentapeptide murein units (uncrosslinked, middle of chain) [periplasm]
   Genes: WP_062787444.1

10. Murein crosslinking transpeptidase 1A:(A2pm->D-ala) (periplasm)
   Three linked disacharide pentapeptide murein units (uncrosslinked, middle of chain) -> 2 D-Alanine + Three disacharide linked murein units (pentapeptide crosslinked tetrapeptide (A2pm->D-ala) tetrapeptide corsslinked tetrapeptide (A2pm->D-ala)) (middle of chain)  (periplasm)
   Genes: WP_045846494.1 or WP_082696012.1

11. Murein D,D-carboxypeptidase (murein5px4px4p) (periplasm), EC 3.4.16.4
   H2O + Three disacharide linked murein units (pentapeptide crosslinked tetrapeptide (A2pm->D-ala) tetrapeptide corsslinked tetrapeptide (A2pm->D-ala)) (middle of chain) -> D-Alanine + Three disacharide linked murein units (tetrapeptide crosslinked tetrapeptide (A2pm->D-ala) & tetrapeptide corsslinked tetrapeptide (A2pm->D-ala)) (middle of chain)  (periplasm)
   Genes: WP_045844837.1 or WP_062789532.1

Genes: WP_045846494.1, WP_082696012.1, WP_045844837.1, WP_062789532.1, WP_045847777.1, WP_062787444.1